# Pinene, camphor and geraniol degradation - Ilumatobacter coccineus
KEGG pathway aym00907
Organism: Ilumatobacter coccineus (Prokaryotes > Bacteria > Actinomycetota > Ilumatobacter)
The steps and any description are KEGG's general ones. This genome's genes are matched to them by orthology.
Only part of this genome's gene assignments is listed here.
Class: Metabolism > Metabolism of terpenoids and polyketides

Reactions:
3-Hydroxy-3-(4-methylpent-3-en-1-yl)glutaryl-CoA => 7-Methyl-3-oxo-6-octenoyl-CoA. 3-Hydroxy-3-(4-methylpent-3-en-1-yl)glutaryl-CoA <=> 7-Methyl-3-oxo-6-octenoyl-CoA + Acetate (R08090, EC 4.1.3.4). Catalysed by hydroxymethylglutaryl-CoA lyase: YM304_39560.
